Regulon: Araip.TUB1K targets
Species: Arachis ipaensis
Database: PlantRegMap
Method: promoter scan with the factor's binding motif, no further support

Genes with the motif in their promoter (471):
Araip.00813, Araip.02677, Araip.05CEN, Araip.0722Z, Araip.0BY3V, Araip.0D136, Araip.0F9F7, Araip.0G2YJ, Araip.0IS4B, Araip.0J35E, Araip.0KH5K, Araip.0KX5K, Araip.0LB0Z, Araip.0LJ0X, Araip.0PV7W, Araip.0XT2W, Araip.0Y7RP, Araip.0Y9WP, Araip.128I8, Araip.13XPZ, Araip.145IN, Araip.151NS, Araip.17PIN, Araip.1A5UE, Araip.1F0G5,
Araip.1F20G, Araip.1H2FT, Araip.1H4NQ, Araip.1IC6Q, Araip.1J1QP, Araip.1K4XV, Araip.1PM51, Araip.1RD38, Araip.1T581, Araip.1T6CR, Araip.1V2RF, Araip.1Z8CN, Araip.22X0F, Araip.26FQX, Araip.28XCG, Araip.2986K, Araip.29G0V, Araip.2B5R4, Araip.2CB81, Araip.2EF8E, Araip.2FA65, Araip.2K3YY, Araip.2P2F0, Araip.2V2YR, Araip.2V924,
Araip.2X722, Araip.2YE37, Araip.2ZF1Y, Araip.31VEI, Araip.32E1J, Araip.32WMX, Araip.35HHN, Araip.37WLW, Araip.37XEW, Araip.38U15, Araip.3B0US, Araip.3CT8T, Araip.3JN5Z, Araip.3M2P9, Araip.3Q6B2, Araip.3U033, Araip.3U3N5, Araip.3Y1JD, Araip.3YI3V, Araip.4022C, Araip.402GB, Araip.415RS, Araip.421UU, Araip.44D6F, Araip.44VYU,
Araip.4670W, Araip.47LJN, Araip.48JP1, Araip.4DF6D, Araip.4FD46, Araip.4J20T, Araip.4MQ68, Araip.4N8R3, Araip.4P0DM, Araip.4Z8WQ, Araip.53JGQ, Araip.53LV2, Araip.53URR, Araip.56E8T, Araip.5B62N, Araip.5C0T0, Araip.5C47R, Araip.5CZ5R, Araip.5F7WE, Araip.5PK3U, Araip.5Q0QX, Araip.5W8ET, Araip.5ZU5I, Araip.62MB6, Araip.62MQQ,
Araip.634WB, Araip.64059, Araip.666Q3, Araip.68XIP, Araip.69YPH, Araip.6B24B, Araip.6B6FE, Araip.6BH36, Araip.6C47W, Araip.6EA1G, Araip.6J3RJ, Araip.6M41J, Araip.6RZ29, Araip.6W2D3, Araip.707PD, Araip.73191, Araip.73BKV, Araip.74LBQ, Araip.78HT5, Araip.7DP4Q, Araip.7E684, Araip.7L4UM, Araip.7V14Y, Araip.7V9MI, Araip.7YZ6A,
Araip.7ZM3B, Araip.81EVU, Araip.81R52, Araip.82JRR, Araip.82PF2, Araip.84SR0, Araip.85HBZ, Araip.87I3V, Araip.88R65, Araip.89D00, Araip.8B5HD, Araip.8IL7Y, Araip.8UW3Z, Araip.8VN1R, Araip.90UF2, Araip.9313I, Araip.95FLI, Araip.97XAF, Araip.98TRK, Araip.99MVS, Araip.9A5TA, Araip.9B638, Araip.9DP5A, Araip.9F9R6, Araip.9N024,
Araip.A0QTQ, Araip.A132G, Araip.A1E81, Araip.A1SNB, Araip.A6F54, Araip.A6G1N, Araip.A7YYP, Araip.AG3WT, Araip.AJ3LW, Araip.AQ014, Araip.AQ828, Araip.AVN7S, Araip.AXA30, Araip.B0DLA, Araip.B0EU0, Araip.B3F5F, Araip.B5FYI, Araip.B5SY3, Araip.B6GGY, Araip.BT7EK, Araip.BTG5T, Araip.BY20P, Araip.C1AU5, Araip.C1GGI, Araip.C36K1,
Araip.C7RCE, Araip.C904C, Araip.C993Z, Araip.CA0LR, Araip.CG626, Araip.CH8F6, Araip.CIT63, Araip.CVV6X, Araip.CW8B2, Araip.CX9E5, Araip.D1J0F, Araip.D2SBD, Araip.D4DBV, Araip.D9ETR, Araip.DB812, Araip.DK04C, Araip.DM654, Araip.DZU85, Araip.E0V6P, Araip.E1N2Q, Araip.E28IS, Araip.E3451, Araip.E41P1, Araip.E6JWW, Araip.E735L,
Araip.E9NVA, Araip.EA536, Araip.EC9JV, Araip.EG7LS, Araip.EK8FM, Araip.EM9HZ, Araip.EP7K3, Araip.ER14W, Araip.ER7MZ, Araip.EZU9C, Araip.EZY92, Araip.F05V5, Araip.F0IMW, Araip.F0NH9, Araip.F24C4, Araip.F2XW5, Araip.F3K71, Araip.F75FF, Araip.F83CP, Araip.F9CUC, Araip.FH0I2, Araip.FH5DK, Araip.FJ13R, Araip.FL5QA, Araip.FM2BB,
Araip.FM73G, Araip.FNA3E, Araip.FQF6H, Araip.FR8WJ, Araip.FTX46, Araip.G1DSL, Araip.G3A69, Araip.G4PE5, Araip.G4TIU, Araip.G68HY, Araip.G8F2H, Araip.GED80, Araip.GH23D, Araip.GH3U2, Araip.GJB4V, Araip.GL1EB, Araip.GLD4G, Araip.GLN5F, Araip.GPD9Z, Araip.GX4JH, Araip.GY9LT, Araip.H1BB4, Araip.H3PDQ, Araip.H3TE7, Araip.H4AQC,
Araip.H4UE8, Araip.H5056, Araip.H5M7Y, Araip.H743T, Araip.HB297, Araip.HCK5K, Araip.HEV7G, Araip.HH7T0, Araip.HJ21V, Araip.HLT5M, Araip.HNE8S, Araip.HQT73, Araip.HU03Y, Araip.HW7D3, Araip.HYF2W, Araip.I34RY, Araip.I37ZS, Araip.I3LVN, Araip.I5Q0C, Araip.I6BSE, Araip.IB6EY, Araip.IBP1X, Araip.ID7EL, Araip.IFZ6F, Araip.IHB0P,
Araip.IJ6VM, Araip.IK4QZ, Araip.IK8G1, Araip.IL0KC, Araip.INW07, Araip.IV0J9, Araip.J0C7A, Araip.J41VC, Araip.J6D06, Araip.J79NL, Araip.JB3H0, Araip.JG6CB, Araip.JH0YN, Araip.JK3B4, Araip.JQC2X, Araip.JT7PK, Araip.K3GK4, Araip.K56RN, Araip.K8CUM, Araip.K8WAH, Araip.K99Z5, Araip.KBI5C, Araip.KCL5W, Araip.KH79V, Araip.KM10P,
Araip.KYS53, Araip.L2HQQ, Araip.L2Y6E, Araip.L3PRF, Araip.L59UX, Araip.LB4AY, Araip.LBX9K, Araip.LC7HI, Araip.LV2K7, Araip.LX528, Araip.M42A1, Araip.M5E56, Araip.M5GPU, Araip.M6WYG, Araip.M7HZK, Araip.MH0GE, Araip.MH3Z9, Araip.MJE67, Araip.MKR00, Araip.MMG8G, Araip.MP018, Araip.MRJ9L, Araip.MU3EI, Araip.MX3LF, Araip.N03NA,
Araip.N0GTC, Araip.N1ACS, Araip.N1TUI, Araip.N253Z, Araip.N7IGZ, Araip.N98UC, Araip.NGE1E, Araip.NH1BG, Araip.NP0E3, Araip.NR6HP, Araip.NU0JV, Araip.NW162, Araip.NW94S, Araip.NYM74, Araip.P2E0F, Araip.P90P7, Araip.P9GRX, Araip.PDC9Q, Araip.PI3D4, Araip.PKI4P, Araip.PQX5S, Araip.PT29S, Araip.PTN9R, Araip.PU3AY, Araip.PUL3B,
Araip.PUY3U, Araip.PW566, Araip.Q2FTQ, Araip.Q6R65, Araip.Q7M7G, Araip.Q7QMB, Araip.QL4LD, Araip.QP3B7, Araip.QZC4K, Araip.R32EF, Araip.R4IQJ, Araip.R56PS, Araip.RB4E5, Araip.RB9V0, Araip.RBW8D, Araip.RK1ZX, Araip.RLF0N, Araip.RQ6P2, Araip.RS2EU, Araip.RV5A3, Araip.RW8G5, Araip.RYA88, Araip.RZ4YD, Araip.S11I6, Araip.S6QYA,
Araip.S6U9R, Araip.S7U1E, Araip.S90FS, Araip.SA442, Araip.SFD3C, Araip.SG1MJ, Araip.SN0KG, Araip.SQ3RJ, Araip.SS7EV, Araip.ST8YG, Araip.SZ63C, Araip.T1WVL, Araip.T3SR4, Araip.T52LA, Araip.T5QPY, Araip.T89X7, Araip.TCS1E, Araip.TEC5C, Araip.TI8CB, Araip.TL1W2, Araip.TP8E7, Araip.U02GD, Araip.U0I9X, Araip.U1VAJ, Araip.U23SP,
Araip.U8TZA, Araip.UF36S, Araip.UF6J5, Araip.UIE4G, Araip.UIR82, Araip.UJ4AR, Araip.UT0C7, Araip.UTZ6Y, Araip.UVL6T, Araip.UX1P1, Araip.UYN2R, Araip.V011F, Araip.V05JV, Araip.V2HMA, Araip.V2ZM1, Araip.VD9Z2, Araip.VDL86, Araip.VJI5M, Araip.VKX3X, Araip.VT4Q1, Araip.VU5X9, Araip.VUD15, Araip.VVF66, Araip.W2968, Araip.W2C9M,
Araip.W2FAF, Araip.W6AR2, Araip.W8HBY, Araip.W8NVJ, Araip.W8VS3, Araip.WG8AY, Araip.WGJ8N, Araip.WH3CQ, Araip.WVF03, Araip.WVI7F, Araip.WYE3R, Araip.X2670, Araip.X2J58, Araip.X8V7V, Araip.X9SLF, Araip.XC60F, Araip.XN1E0, Araip.XT0QC, Araip.XV5EU, Araip.Y28CH, Araip.Y3YQU, Araip.Y4473, Araip.Y6GWP, Araip.Y6P1X, Araip.Y6RE5,
Araip.YAU7R, Araip.YC5SB, Araip.YG3K5, Araip.YKG2S, Araip.YPX45, Araip.YXJ3K, Araip.YYG3U, Araip.YZ3J1, Araip.YZI83, Araip.Z00HM, Araip.Z0Z1W, Araip.Z1BSJ, Araip.Z2N9G, Araip.Z3978, Araip.Z8M53, Araip.ZAA0B, Araip.ZGD89, Araip.ZH9N0, Araip.ZJV7Y, Araip.ZS4TJ, Araip.ZY86Z
